MapMan bin: Cytoskeleton organisation > actin and tubulin folding > Prefoldin co-chaperone complex > component PFD3
Species: Chenopodium quinoa
Database: MapMan bin assignment (PLAZA 5.0)
Identifier: 20.3.2.3
Parent bin: Cytoskeleton organisation > actin and tubulin folding > Prefoldin co-chaperone complex

Genes assigned to this bin (2):
- AUR62016229
- LOC110738212 (probable prefoldin subunit 3)
